One subsystem of AGORA2 Propionibacterium freudenreichii ERR2221306, a genome-scale metabolic model of Propionibacterium freudenreichii ERR2221306, version 2.01: 4 reactions and 3 genes.
Reactions are grouped by the subsystem they have in other AGORA2 strains.

1. acetolactate decarboxylase, EC 4.1.1.5
   (S)-2-Acetolactate + proton -> (R)-Acetoin + Carbon dioxide  (cytoplasm)
   Genes: ERR2221306.contigs.RAST.CDS.2294

2. acyl-CoA dehydrogenase (butanoyl-CoA), EC 1.3.8.1
   crotonoyl-CoA(4-) + proton + Nicotinamide adenine dinucleotide - reduced <-> Butanoyl-CoA + Nicotinamide adenine dinucleotide  (cytoplasm)
   Genes: ERR2221306.contigs.RAST.CDS.1047

3. acyl-CoA dehydrogenase (hexanoyl-CoA), EC 1.3.8.1
   proton + trans-Hex-2-enoyl-CoA + Nicotinamide adenine dinucleotide - reduced <-> Hexanoyl-CoA (n-C6:0CoA) + Nicotinamide adenine dinucleotide  (cytoplasm)
   Genes: ERR2221306.contigs.RAST.CDS.1047

4. succinate-semialdehyde dehydrogenase (NADP), reversible, EC 1.2.1.16
   Water + Nicotinamide adenine dinucleotide phosphate + Succinic semialdehyde <-> 2 proton + Nicotinamide adenine dinucleotide phosphate - reduced + Succinate  (cytoplasm)
   Genes: ERR2221306.contigs.RAST.CDS.1871

Genes: ERR2221306.contigs.RAST.CDS.2294, ERR2221306.contigs.RAST.CDS.1047, ERR2221306.contigs.RAST.CDS.1871

Subsystem: Butanoate metabolism